Sulfate assimilation in Grosmannia clavigera kw1407

Class: Sulfur metabolism. Proteins placed by automatic annotation (unreviewed entries).

Member: sulfate adenylyltransferase (EC 2.7.7.4); adenylyl-sulfate kinase (EC 2.7.1.25). Genes: MET3 (CMQ_8309, F0XKH6)
  sulfate + ATP + H(+) = adenosine 5'-phosphosulfate + diphosphate [RHEA:18133]
  adenosine 5'-phosphosulfate + ATP = 3'-phosphoadenylyl sulfate + ADP + H(+) [RHEA:24152]
